Organism: Beta vulgaris
Source: MapMan bin assignment (PLAZA 5.0)

Genes assigned to this bin (9):
EL10Ac5g11859, EL10Ac3g05204, EL10Ac3g05176, EL10Ac9g20674, EL10Ac9g20672, EL10Ac9g20673, EL10Ac6g15544, EL10Ac5g11775, EL10Ac8g20001

MapMan bin: Vesicle trafficking > post-Golgi trafficking > target membrane fusion > membrane fusion complexes > Qa-type SNARE components > SYP1-group component
Identifier: 22.3.5.1.1.1
Parent bin: Vesicle trafficking > post-Golgi trafficking > target membrane fusion > membrane fusion complexes > Qa-type SNARE components
